A KEGG organism pathway
Organism: Variovorax xiamenensis (Prokaryotes > Bacteria > Betaproteobacteria > Variovorax)
Derived from the reference map by orthology, which does not show that the pathway is active here.
Only part of this genome's gene assignments is listed here.

Reactions
- Benzoyl phosphate => Benzoate. Benzoyl phosphate + H2O <=> Benzoate + Orthophosphate (R01421, EC 3.6.1.7). Catalysed by acylphosphatase: SFB74_29265.
- (R)-Mandelamide => (R)-Mandelate. (R)-Mandelamide + H2O <=> (R)-Mandelate + Ammonia (R05783, EC 3.5.1.86). Catalysed by mandelamide amidase: iaaH (SFB74_29430).
- Benzonitrile => Benzamide. Benzonitrile + H2O <=> Benzamide (R05596, EC 4.2.1.84). Catalysed by nitrile hydratase subunit alpha: nthA (SFB74_10395); nitrile hydratase subunit beta: nthB (SFB74_10400).
- Benzamide => Benzoate. Benzamide + H2O <=> Benzoate + Ammonia (R05590, EC 3.5.1.4). Catalysed by amidase: SFB74_00940.
- 3-Hydroxyaminophenol <=> Aminohydroquinone (R06988, EC 5.4.4.3). Catalysed by 3-(hydroxyamino)phenol mutase: glnA (SFB74_10095).
- 3-Hydroxyaminophenol <=> 4-Aminocatechol (R09284, EC 5.4.4.3). Catalysed by 3-(hydroxyamino)phenol mutase: glnA.

This pathway is Aminobenzoate degradation - Variovorax xiamenensis.
KEGG pathway vaw00627
Class: Metabolism > Xenobiotics biodegradation and metabolism
